# Il12rb1
Organism: Mus musculus (translated from human by orthology)
Evidence: text mining, prediction, high-throughput screens or automatic expansion of pathway diagrams; not curated as such by hand
Identifier: Q60837
Protein name: Interleukin-12 receptor subunit beta-1

Text-mined or predicted regulation:
- Irf1 (Interferon regulatory factor 1) induces transcription of Il12rb1 [ExTRI, GEREDB; PMID 18059273]
- Irf3 (Interferon regulatory factor 3) induces transcription of Il12rb1 [ExTRI; PMID 15345588]
- Maf (Transcription factor Maf) induces transcription of Il12rb1 [ExTRI; PMID 11970994]
- Spi1 (Transcription factor PU.1) induces transcription of Il12rb1 [ENCODE-distal, ExTRI; PMID 15345588]
- Transcription factors without a cited paper, each regulates transcription of Il12rb1: Adnp, Znf207 [ReMap, DoRothEA confidence D]; Batf [ENCODE-distal, ENCODE-proximal]; Bcl11a, Bcl3, Chd2, E2f6, Ebf1, Ep300, Gabpa, Irf4, Max, Mef2a, Mef2c, Pax5, Rad21, Rfx5, Smc3, Sp1, Srf, Tbp, Tcf12, Usf1, Usf2, Wrnip1, Yy1, Zeb1 [ENCODE-distal]; Ctcf, Egr1 [ENCODE-distal, PAZAR, DoRothEA confidence D]; Esr1, Ets1, Tfap2c, Tp53, Znf263 [PAZAR, DoRothEA confidence D]